A KEGG organism pathway
Organism: Thiomicrospira sp. S5 (Prokaryotes > Bacteria > other Gammaproteobacteria > Thiomicrospira)
Genes are placed on KEGG's reference pathway by orthology. The organism may not use every step.

[Reactions]
- 1D-myo-Inositol 3-phosphate => myo-Inositol. 1D-myo-Inositol 3-phosphate + H2O <=> myo-Inositol + Orthophosphate (R01187, EC 3.1.3.25). Catalysed by myo-inositol-1(or 4)-monophosphatase: AYJ59_08265, AYJ59_10085.
- Inositol 1-phosphate => myo-Inositol. Inositol 1-phosphate + H2O <=> myo-Inositol + Orthophosphate (R01185, EC 3.1.3.25). Catalysed by myo-inositol-1(or 4)-monophosphatase: AYJ59_08265, AYJ59_10085.
- Glycerone phosphate => D-Glyceraldehyde 3-phosphate. D-Glyceraldehyde 3-phosphate <=> Glycerone phosphate (R01015, EC 5.3.1.1). Catalysed by triosephosphate isomerase (TIM): AYJ59_09175.
- myo-Inositol 4-phosphate => myo-Inositol. myo-Inositol 4-phosphate + H2O <=> myo-Inositol + Orthophosphate (R01186, EC 3.1.3.25). Catalysed by myo-inositol-1(or 4)-monophosphatase: AYJ59_08265, AYJ59_10085.

This pathway is Inositol phosphate metabolism - Thiomicrospira sp. S5.
KEGG pathway thio00562
Class: Metabolism > Carbohydrate metabolism
